A KEGG organism pathway
Organism: Halomicronema hongdechloris (Prokaryotes > Bacteria > Cyanobacteriota > Halomicronema)
Genes are placed on KEGG's reference pathway by orthology. The organism may not use every step.
Only part of this genome's gene assignments is listed here.

## Genes
* icd_2 (XM38_011710): isocitrate dehydrogenase [K00031; EC 1.1.1.42]
* XM38_032130: Alanine--glyoxylate aminotransferase [K00830; EC 2.6.1.44, 2.6.1.45, 2.6.1.51]
* XM38_005440: long-chain fatty acid--CoA ligase [K01897; EC 6.2.1.3]
* sodB_1 (XM38_032230): superoxide dismutase, Fe-Mn family [K04564; EC 1.15.1.1]
* sodB_2 (XM38_045530): superoxide dismutase, Fe-Mn family [K04564; EC 1.15.1.1]

Name of this pathway: Peroxisome - Halomicronema hongdechloris
KEGG pathway hhg04146
Class: Cellular Processes > Transport and catabolism
